Biosynthesis of antibiotics in Lachancea fermentati (part 2 of 3)
Subsystem of ecModel_batch_improved (Yeast-Species-GEMs, ec_Lachancea_fermentati_GEM), a genome-scale metabolic model of Lachancea fermentati. It holds 441 reactions and 186 genes.

reaction | equation | compartment | EC | gene rule | PMID
phosphoglycerate mutase (reversible) (No1) | 5.2411e-07 prot_A0A1G4MDH0 + pmet_r_0893_REV -> 3-phosphonato-D-glycerate(3-) | cytoplasm | - | A0A1G4MDH0_LACFM | -
phosphoglycerate mutase (arm) | 3-phosphonato-D-glycerate(3-) -> pmet_r_0893 | cytoplasm | - | A0A1G4MDH0_LACFM or A0A1G4M6U4_LACFM | -
phosphoglycerate mutase (No1) | pmet_r_0893 + 5.2411e-07 prot_A0A1G4MDH0 -> 2-phospho-D-glyceric acid | cytoplasm | - | A0A1G4MDH0_LACFM | -
phosphoglycerate mutase (No2) | 5.2411e-07 prot_A0A1G4M6U4 + pmet_r_0893 -> 2-phospho-D-glyceric acid | cytoplasm | - | A0A1G4M6U4_LACFM | -
phosphoglycerate kinase (reversible) (No1) | 3-phosphonato-D-glycerate(3-) + ATP + 7.8468e-07 prot_A0A1G4MFW4 -> 1,3-bisphospho-D-glycerate + ADP | cytoplasm | - | A0A1G4MFW4_LACFM | -
glyceraldehyde-3-phosphate dehydrogenase (reversible) (No1) | 1,3-bisphospho-D-glycerate + H+ + NADH + 3.7742e-06 prot_A0A1G4MA13 -> glyceraldehyde 3-phosphate + NAD + phosphate | cytoplasm | - | A0A1G4MA13_LACFM | -
transaldolase (No1) | glyceraldehyde 3-phosphate + sedoheptulose 7-phosphate + 1.213e-05 prot_A0A1G4M852 -> D-erythrose 4-phosphate + D-fructose 6-phosphate | cytoplasm | - | A0A1G4M852_LACFM | -
transketolase 2 (No1) | D-erythrose 4-phosphate + D-xylulose 5-phosphate + 2.851e-06 prot_A0A1G4MBK6 -> D-fructose 6-phosphate + glyceraldehyde 3-phosphate | cytoplasm | - | A0A1G4MBK6_LACFM | -
glutamine-fructose-6-phosphate transaminase | D-fructose 6-phosphate + L-glutamine -> alpha-D-glucosamine 6-phosphate + L-glutamate | cytoplasm | 2.6.1.16 | A0A1G4MEY3_LACFM | -
phosphoglucosamine mutase (reversible) (No1) | alpha-D-glucosamine 6-phosphate + 9.4482e-05 prot_A0A1G4MCE2 -> alpha-D-glucosamine 1-phosphate | cytoplasm | - | A0A1G4MCE2_LACFM | -
phosphoglucosamine mutase (No1) | alpha-D-glucosamine 1-phosphate + 9.4482e-05 prot_A0A1G4MCE2 -> alpha-D-glucosamine 6-phosphate | cytoplasm | - | A0A1G4MCE2_LACFM | -
phosphofructokinase (arm) | ATP + D-fructose 6-phosphate -> pmet_r_0886 | cytoplasm | - | A0A1G4M956_LACFM or A0A1G4MJ32_LACFM | -
phosphofructokinase (No1) | pmet_r_0886 + 7.7809e-07 prot_A0A1G4M956 -> ADP + D-fructose 1,6-bisphosphate + H+ | cytoplasm | - | A0A1G4M956_LACFM | -
fructose-bisphosphatase | D-fructose 1,6-bisphosphate + H2O -> D-fructose 6-phosphate + phosphate | cytoplasm | 3.1.3.11 | A0A1G4MD88_LACFM | -
glucose-6-phosphate isomerase (reversible) (No1) | D-fructose 6-phosphate + 4.2735e-07 prot_A0A1G4MIB5 -> D-glucose 6-phosphate | cytoplasm | - | A0A1G4MIB5_LACFM | -
glucose-6-phosphate isomerase (No1) | D-glucose 6-phosphate + 2.7778e-07 prot_A0A1G4MIB5 -> D-fructose 6-phosphate | cytoplasm | - | A0A1G4MIB5_LACFM | -
mannose-6-phosphate isomerase (reversible) (No1) | D-fructose 6-phosphate + 1.9701e-06 prot_A0A1G4MHU5 -> D-mannose 6-phosphate | cytoplasm | - | A0A1G4MHU5_LACFM | -
mannose-6-phosphate isomerase (No1) | D-mannose 6-phosphate + 1.3889e-05 prot_A0A1G4MHU5 -> D-fructose 6-phosphate | cytoplasm | - | A0A1G4MHU5_LACFM | -
transaldolase (reversible) (No1) | D-erythrose 4-phosphate + D-fructose 6-phosphate + 1.213e-05 prot_A0A1G4M852 -> glyceraldehyde 3-phosphate + sedoheptulose 7-phosphate | cytoplasm | - | A0A1G4M852_LACFM | -
fructose-bisphosphate aldolase (reversible) (No1) | dihydroxyacetone phosphate + glyceraldehyde 3-phosphate + 0.13889 prot_A0A1G4MFG0 -> D-fructose 1,6-bisphosphate | cytoplasm | - | A0A1G4MFG0_LACFM | -
fructose-bisphosphate aldolase (No1) | D-fructose 1,6-bisphosphate + 4.3066e-06 prot_A0A1G4MFG0 -> dihydroxyacetone phosphate + glyceraldehyde 3-phosphate | cytoplasm | - | A0A1G4MFG0_LACFM | -
triose-phosphate isomerase (No1) | dihydroxyacetone phosphate + 5.5556e-07 prot_A0A1G4MCS9 -> glyceraldehyde 3-phosphate | cytoplasm | - | A0A1G4MCS9_LACFM | -
transketolase 1 (reversible) (No1) | glyceraldehyde 3-phosphate + sedoheptulose 7-phosphate + 2.851e-06 prot_A0A1G4MBK6 -> D-xylulose 5-phosphate + ribose-5-phosphate | cytoplasm | - | A0A1G4MBK6_LACFM | -
transketolase 1 (No1) | D-xylulose 5-phosphate + ribose-5-phosphate + 2.851e-06 prot_A0A1G4MBK6 -> glyceraldehyde 3-phosphate + sedoheptulose 7-phosphate | cytoplasm | - | A0A1G4MBK6_LACFM | -
transketolase 2 (reversible) (No1) | D-fructose 6-phosphate + glyceraldehyde 3-phosphate + 2.851e-06 prot_A0A1G4MBK6 -> D-erythrose 4-phosphate + D-xylulose 5-phosphate | cytoplasm | - | A0A1G4MBK6_LACFM | -
sedoheptulose 1,7-bisphosphate D-glyceraldehyde-3-phosphate-lyase (reversible) (No1) | D-erythrose 4-phosphate + dihydroxyacetone phosphate + 0.13889 prot_A0A1G4MFG0 -> sedoheptulose 1,7-bisphosphate | cytoplasm | - | A0A1G4MFG0_LACFM | -
sedoheptulose bisphosphatase | sedoheptulose 1,7-bisphosphate -> phosphate + sedoheptulose 7-phosphate | cytoplasm | 3.1.3.37 | A0A1G4MHC8_LACFM | -
phosphofructokinase (s7p) (arm) | ATP + sedoheptulose 7-phosphate -> pmet_r_0887 | cytoplasm | - | A0A1G4M956_LACFM or A0A1G4MJ32_LACFM | -
phosphofructokinase (s7p) (No1) | 7.7809e-07 prot_A0A1G4M956 + pmet_r_0887 -> ADP + H+ + sedoheptulose 1,7-bisphosphate | cytoplasm | - | A0A1G4M956_LACFM | -
sedoheptulose 1,7-bisphosphate D-glyceraldehyde-3-phosphate-lyase (No1) | sedoheptulose 1,7-bisphosphate + 0.092593 prot_A0A1G4MFG0 -> D-erythrose 4-phosphate + dihydroxyacetone phosphate | cytoplasm | - | A0A1G4MFG0_LACFM | -
D-fructose 1-phosphate D-glyceraldehyde-3-phosphate-lyase (reversible) (No1) | D-glyceraldehyde + dihydroxyacetone phosphate + 0.13889 prot_A0A1G4MFG0 -> D-fructose 1-phosphate | cytoplasm | - | A0A1G4MFG0_LACFM | -
D-fructose 1-phosphate D-glyceraldehyde-3-phosphate-lyase (No1) | D-fructose 1-phosphate + 4.5687e-05 prot_A0A1G4MFG0 -> D-glyceraldehyde + dihydroxyacetone phosphate | cytoplasm | - | A0A1G4MFG0_LACFM | -
phosphofructokinase (s7p) (No2) | 7.7809e-07 prot_A0A1G4MJ32 + pmet_r_0887 -> ADP + H+ + sedoheptulose 1,7-bisphosphate | cytoplasm | - | A0A1G4MJ32_LACFM | -
ribulose 5-phosphate 3-epimerase (reversible) (No1) | D-xylulose 5-phosphate + 2.1368e-07 prot_A0A1G4MHJ5 -> D-ribulose 5-phosphate | cytoplasm | - | A0A1G4MHJ5_LACFM | -
ribulose 5-phosphate 3-epimerase (No1) | D-ribulose 5-phosphate + 2.1368e-07 prot_A0A1G4MHJ5 -> D-xylulose 5-phosphate | cytoplasm | - | A0A1G4MHJ5_LACFM | -
triose-phosphate isomerase (reversible) (No1) | glyceraldehyde 3-phosphate + 1.6633e-08 prot_A0A1G4MCS9 -> dihydroxyacetone phosphate | cytoplasm | - | A0A1G4MCS9_LACFM | -
ribose-5-phosphate isomerase (reversible) | ribose-5-phosphate -> D-ribulose 5-phosphate | cytoplasm | 5.3.1.6 | A0A1G4MDX5_LACFM | -
phosphopentomutase (reversible) (arm) | ribose-5-phosphate -> pmet_r_0907_REV | cytoplasm | - | A0A1G4ML24_LACFM or A0A1G4MHQ5_LACFM | -
phosphopentomutase (reversible) (No1) | 1.7361 prot_A0A1G4ML24 + pmet_r_0907_REV -> alpha-D-ribose 1-phosphate(2-) | cytoplasm | - | A0A1G4ML24_LACFM | -
phosphopentomutase (arm) | alpha-D-ribose 1-phosphate(2-) -> pmet_r_0907 | cytoplasm | - | A0A1G4ML24_LACFM or A0A1G4MHQ5_LACFM | -
phosphopentomutase (No1) | 1.7361 prot_A0A1G4ML24 + pmet_r_0907 -> ribose-5-phosphate | cytoplasm | - | A0A1G4ML24_LACFM | -
phosphopentomutase (No2) | pmet_r_0907 + 1.7361 prot_A0A1G4MHQ5 -> ribose-5-phosphate | cytoplasm | - | A0A1G4MHQ5_LACFM | -
phosphopentomutase (reversible) (No2) | 1.7361 prot_A0A1G4MHQ5 + pmet_r_0907_REV -> alpha-D-ribose 1-phosphate(2-) | cytoplasm | - | A0A1G4MHQ5_LACFM | -
phosphomannomutase (reversible) (No1) | D-mannose 6-phosphate + 2.775e-05 prot_A0A1G4M7C9 -> D-mannose 1-phosphate | cytoplasm | - | A0A1G4M7C9_LACFM | -
phosphomannomutase (No1) | D-mannose 1-phosphate + 6.3131e-05 prot_A0A1G4M7C9 -> D-mannose 6-phosphate | cytoplasm | - | A0A1G4M7C9_LACFM | -
phosphoglucomutase (No1) | D-glucose 6-phosphate + 2.13101e-05 prot_A0A1G4ML24 -> D-glucose 1-phosphate | cytoplasm | - | A0A1G4ML24_LACFM | -
UTP-glucose-1-phosphate uridylyltransferase (No1) | D-glucose 1-phosphate + H+ + UTP + 6.9444e-06 prot_A0A1G4MKQ6 -> diphosphate + UDP-D-glucose | cytoplasm | - | A0A1G4MKQ6_LACFM | -
UDPglucose 4-epimerase | UDP-D-glucose -> UDP-D-galactose | cytoplasm | 5.1.3.2, 5.1.3.3 | A0A1G4ML49_LACFM | -
UDPglucose 4-epimerase (reversible) | UDP-D-galactose -> UDP-D-glucose | cytoplasm | 5.1.3.2, 5.1.3.3 | A0A1G4ML49_LACFM | -
UTP-glucose-1-phosphate uridylyltransferase (reversible) (No1) | diphosphate + UDP-D-glucose + 4.3745e-05 prot_A0A1G4MKQ6 -> D-glucose 1-phosphate + H+ + UTP | cytoplasm | - | A0A1G4MKQ6_LACFM | -
phosphoglucomutase (reversible) (No1) | D-glucose 1-phosphate + 1.7361 prot_A0A1G4ML24 -> D-glucose 6-phosphate | cytoplasm | - | A0A1G4ML24_LACFM | -
UDP-N-acetylglucosamine diphosphorylase | H+ + N-acetyl-alpha-D-glucosamine 1-phosphate + UTP -> diphosphate + UDP-N-acetyl-alpha-D-glucosamine | cytoplasm | 2.7.7.23 | A0A1G4MDC8_LACFM | -
UDP-N-acetylglucosamine diphosphorylase (reversible) | diphosphate + UDP-N-acetyl-alpha-D-glucosamine -> H+ + N-acetyl-alpha-D-glucosamine 1-phosphate + UTP | cytoplasm | 2.7.7.23 | A0A1G4MDC8_LACFM | -
phosphoacetylglucosamine mutase (reversible) (No1) | N-acetyl-alpha-D-glucosamine 1-phosphate + 9.4482e-05 prot_A0A1G4MCE2 -> N-acetyl-D-glucosamine 6-phosphate | cytoplasm | - | A0A1G4MCE2_LACFM | -
phosphoacetylglucosamine mutase (No1) | N-acetyl-D-glucosamine 6-phosphate + 9.4482e-05 prot_A0A1G4MCE2 -> N-acetyl-alpha-D-glucosamine 1-phosphate | cytoplasm | - | A0A1G4MCE2_LACFM | -
mevalonate kinase (UTP) (No1) | (R)-mevalonate + UTP + 1.2684e-05 prot_A0A1G4MCT4 -> (R)-5-phosphomevalonic acid + H+ + UDP | cytoplasm | - | A0A1G4MCT4_LACFM | -
phosphofructokinase (No2) | pmet_r_0886 + 7.7809e-07 prot_A0A1G4MJ32 -> ADP + D-fructose 1,6-bisphosphate + H+ | cytoplasm | - | A0A1G4MJ32_LACFM | -
phosphoglycerate mutase (reversible) (No2) | 5.2411e-07 prot_A0A1G4M6U4 + pmet_r_0893_REV -> 3-phosphonato-D-glycerate(3-) | cytoplasm | - | A0A1G4M6U4_LACFM | -
aspartate transaminase (No2) | pmet_r_0216 + 8.6266e-07 prot_A0A1G4MEY4 -> L-glutamate + oxaloacetate | cytoplasm | - | A0A1G4MEY4_LACFM | -
phosphoserine phosphatase (L-serine) | 3-phospho-serine + H2O -> L-serine + phosphate | cytoplasm | 3.1.3.3 | A0A1G4M729_LACFM | -
phosphoribosylpyrophosphate amidotransferase (No1) | H2O + L-glutamine + PRPP + 0.0023148 prot_A0A1G4MEC1 -> 5-phosphoribosylamine + diphosphate + L-glutamate | cytoplasm | - | A0A1G4MEC1_LACFM | -
isopentenyl-diphosphate D-isomerase | isopentenyl diphosphate -> prenyl diphosphate(3-) | cytoplasm | 5.3.3.2 | A0A1G4MI07_LACFM | -
isopentenyl-diphosphate D-isomerase (reversible) | prenyl diphosphate(3-) -> isopentenyl diphosphate | cytoplasm | 5.3.3.2 | A0A1G4MI07_LACFM | -
mevalonate kinase (ctp) (No1) | (R)-mevalonate + CTP + 1.2684e-05 prot_A0A1G4MCT4 -> (R)-5-phosphomevalonic acid + CDP + H+ | cytoplasm | - | A0A1G4MCT4_LACFM | -
nucleoside diphosphate kinase (No1) | ATP + CDP + 1.3323e-07 prot_A0A1G4MJ57 -> ADP + CTP | cytoplasm | - | A0A1G4MJ57_LACFM | -
mevalonate kinase (gtp) (No1) | (R)-mevalonate + GTP + 1.2684e-05 prot_A0A1G4MCT4 -> (R)-5-phosphomevalonic acid + GDP + H+ | cytoplasm | - | A0A1G4MCT4_LACFM | -
acetyl-CoA synthetase (No2) | pmet_r_0112 + 4.1708e-06 prot_A0A1G4MCL2 -> acetyl-CoA + AMP + diphosphate | cytoplasm | - | A0A1G4MCL2_LACFM | -
mitochondrial alcohol dehydrogenase | acetaldehyde + H+ + NADH -> ethanol + NAD | mitochondrion | 1.1.1.1 | A0A1G4MI05_LACFM or A0A1G4MF63_LACFM or A0A1G4MBD6_LACFM or A0A1G4MBD6_LACFM or A0A1G4MBM3_LACFM | -
aldehyde dehydrogenase (2-methylbutanol, NAD) | 2-methylbutanal + H+ + NADH -> 2-methylbutanol + NAD | mitochondrion | 1.1.1.1 | A0A1G4MI05_LACFM or A0A1G4MF63_LACFM or A0A1G4MBD6_LACFM or A0A1G4MBD6_LACFM or A0A1G4MBM3_LACFM | -
aldehyde dehydrogenase (2-phenylethanol, NAD) | H+ + NADH + phenylacetaldehyde -> 2-phenylethanol + NAD | mitochondrion | 1.1.1.1 | A0A1G4MI05_LACFM or A0A1G4MF63_LACFM or A0A1G4MBD6_LACFM or A0A1G4MBD6_LACFM or A0A1G4MBM3_LACFM | -
aldehyde dehydrogenase (2-phenylethanol, NADP) | H+ + NADPH + phenylacetaldehyde -> 2-phenylethanol + NADP(+) | cytoplasm | 1.1.1.2 | A0A1G4MB31_LACFM or A0A1G4MCX3_LACFM or A0A1G4M7E2_LACFM | -
aldehyde dehydrogenase (acetylaldehyde, NAD) | acetaldehyde + H2O + NAD -> acetate + 2 H+ + NADH | mitochondrion | 1.2.1.5 | A0A1G4MIB6_LACFM or A0A1G4MIB6_LACFM or A0A1G4M7Q9_LACFM or A0A1G4MC91_LACFM | -
acetyl-CoA synthetase (arm) | acetate + ATP + CoA -> pmet_r_0113 | mitochondrion | - | A0A1G4MJU6_LACFM or A0A1G4MCL2_LACFM | -
acetyl-CoA synthetase (No1) | 4.1708e-06 prot_A0A1G4MJU6 [cytoplasm] + pmet_r_0113 [mitochondrion] -> acetyl-CoA [mitochondrion] + AMP [mitochondrion] + diphosphate [mitochondrion] | several | - | A0A1G4MJU6_LACFM | -
acetyl-CoA C-acetyltransferase | 2 acetyl-CoA -> acetoacetyl-CoA + CoA | mitochondrion | 2.3.1.9 | A0A1G4MJJ4_LACFM | -
acetyl-CoA C-acetyltransferase (reversible) | acetoacetyl-CoA + CoA -> 2 acetyl-CoA | mitochondrion | 2.3.1.9 | A0A1G4MJJ4_LACFM | -
citrate synthase | acetyl-CoA + H2O + oxaloacetate -> citrate + CoA + H+ | mitochondrion | 2.3.3.1 | A0A1G4MFA4_LACFM | -
citrate to cis-aconitate(3-) (arm) | citrate -> pmet_r_0302 | mitochondrion | - | A0A1G4MGT4_LACFM or A0A1G4MAY9_LACFM | -
citrate to cis-aconitate(3-) (No1) | 1.382e-10 prot_A0A1G4MGT4 [cytoplasm] + pmet_r_0302 [mitochondrion] -> cis-aconitate [mitochondrion] + H2O [mitochondrion] | several | - | A0A1G4MGT4_LACFM | -
cis-aconitate(3-) to isocitrate (arm) | cis-aconitate + H2O -> pmet_r_0280 | mitochondrion | - | A0A1G4MGT4_LACFM or A0A1G4MAY9_LACFM | -
cis-aconitate(3-) to isocitrate (No1) | pmet_r_0280 [mitochondrion] + 1.382e-10 prot_A0A1G4MGT4 [cytoplasm] -> isocitrate [mitochondrion] | several | - | A0A1G4MGT4_LACFM | -
isocitrate dehydrogenase (NAD+) | isocitrate + NAD -> 2-oxoglutarate + CO2 + NADH | mitochondrion | 1.1.1.41 | A0A1G4MDK9_LACFM and A0A1G4MF16_LACFM | -
homocitrate synthase | 2-oxoglutarate + acetyl-CoA + H2O -> CoA + H+ + homocitrate | mitochondrion | 2.3.3.14 | A0A1G4MIE8_LACFM or A0A1G4MIE8_LACFM | -
2-methylcitrate dehydratase (arm) | homocitrate -> pmet_r_0027 | mitochondrion | - | A0A1G4MJS0_LACFM or A0A1G4MJQ2_LACFM | -
2-methylcitrate dehydratase (No1) | pmet_r_0027 [mitochondrion] + 0.00011111 prot_A0A1G4MJS0 [cytoplasm] -> but-1-ene-1,2,4-tricarboxylic acid [mitochondrion] + H2O [mitochondrion] | several | - | A0A1G4MJS0_LACFM | -
homoacontinate hydratase (arm) | but-1-ene-1,2,4-tricarboxylic acid + H2O -> pmet_r_0542 | mitochondrion | - | A0A1G4MJS0_LACFM or A0A1G4MJQ2_LACFM or A0A1G4MGT4_LACFM or A0A1G4MAY9_LACFM | -
homoacontinate hydratase (No1) | 0.00011111 prot_A0A1G4MJS0 [cytoplasm] + pmet_r_0542 [mitochondrion] -> homoisocitrate [mitochondrion] | several | - | A0A1G4MJS0_LACFM | -
homoisocitrate dehydrogenase | homoisocitrate + NAD -> 2-oxoadipic acid + CO2 + H+ + NADH | mitochondrion | 1.1.1.87 | A0A1G4MDE9_LACFM | -
homoacontinate hydratase (reversible) (arm) | homoisocitrate -> pmet_r_0542_REV | mitochondrion | - | A0A1G4MJS0_LACFM or A0A1G4MJQ2_LACFM or A0A1G4MGT4_LACFM or A0A1G4MAY9_LACFM | -
homoacontinate hydratase (reversible) (No1) | 0.00011111 prot_A0A1G4MJS0 [cytoplasm] + pmet_r_0542_REV [mitochondrion] -> but-1-ene-1,2,4-tricarboxylic acid [mitochondrion] + H2O [mitochondrion] | several | - | A0A1G4MJS0_LACFM | -
2-methylcitrate dehydratase (reversible) (arm) | but-1-ene-1,2,4-tricarboxylic acid + H2O -> pmet_r_0027_REV | mitochondrion | - | A0A1G4MJS0_LACFM or A0A1G4MJQ2_LACFM | -
2-methylcitrate dehydratase (reversible) (No1) | 0.00011111 prot_A0A1G4MJS0 [cytoplasm] + pmet_r_0027_REV [mitochondrion] -> homocitrate [mitochondrion] | several | - | A0A1G4MJS0_LACFM | -
2-methylcitrate dehydratase (reversible) (No2) | 0.00011111 prot_A0A1G4MJQ2 [cytoplasm] + pmet_r_0027_REV [mitochondrion] -> homocitrate [mitochondrion] | several | - | A0A1G4MJQ2_LACFM | -
homoacontinate hydratase (reversible) (No2) | 1.382e-10 prot_A0A1G4MJQ2 [cytoplasm] + pmet_r_0542_REV [mitochondrion] -> but-1-ene-1,2,4-tricarboxylic acid [mitochondrion] + H2O [mitochondrion] | several | - | A0A1G4MJQ2_LACFM | -
homoacontinate hydratase (reversible) (No3) | 1.382e-10 prot_A0A1G4MGT4 [cytoplasm] + pmet_r_0542_REV [mitochondrion] -> but-1-ene-1,2,4-tricarboxylic acid [mitochondrion] + H2O [mitochondrion] | several | - | A0A1G4MGT4_LACFM | -
homoacontinate hydratase (reversible) (No4) | 1.382e-10 prot_A0A1G4MAY9 [cytoplasm] + pmet_r_0542_REV [mitochondrion] -> but-1-ene-1,2,4-tricarboxylic acid [mitochondrion] + H2O [mitochondrion] | several | - | A0A1G4MAY9_LACFM | -
homoacontinate hydratase (No2) | 0.00011111 prot_A0A1G4MJQ2 [cytoplasm] + pmet_r_0542 [mitochondrion] -> homoisocitrate [mitochondrion] | several | - | A0A1G4MJQ2_LACFM | -
homoacontinate hydratase (No3) | 0.00037037 prot_A0A1G4MGT4 [cytoplasm] + pmet_r_0542 [mitochondrion] -> homoisocitrate [mitochondrion] | several | - | A0A1G4MGT4_LACFM | -
homoacontinate hydratase (No4) | 0.00037037 prot_A0A1G4MAY9 [cytoplasm] + pmet_r_0542 [mitochondrion] -> homoisocitrate [mitochondrion] | several | - | A0A1G4MAY9_LACFM | -
2-methylcitrate dehydratase (No2) | pmet_r_0027 [mitochondrion] + 0.00011111 prot_A0A1G4MJQ2 [cytoplasm] -> but-1-ene-1,2,4-tricarboxylic acid [mitochondrion] + H2O [mitochondrion] | several | - | A0A1G4MJQ2_LACFM | -
isoleucine transaminase (No1) | 2-oxoglutarate [mitochondrion] + L-isoleucine [mitochondrion] + 2.584e-07 prot_A0A1G4M691 [cytoplasm] -> (S)-3-methyl-2-oxopentanoate [mitochondrion] + L-glutamate [mitochondrion] | several | - | A0A1G4M691_LACFM | -
isoleucine transaminase (reversible) (No1) | (S)-3-methyl-2-oxopentanoate [mitochondrion] + L-glutamate [mitochondrion] + 2.584e-07 prot_A0A1G4M691 [cytoplasm] -> 2-oxoglutarate [mitochondrion] + L-isoleucine [mitochondrion] | several | - | A0A1G4M691_LACFM | -
L-erythro-4-hydroxyglutamate:2-oxoglutarate aminotransferase (No1) | 2-oxoglutarate [mitochondrion] + erythro-4-hydroxy-L-glutamic acid [mitochondrion] + 8.6266e-07 prot_A0A1G4MEY4 [cytoplasm] -> 4-hydroxy-2-oxoglutarate [mitochondrion] + L-glutamate [mitochondrion] | several | - | A0A1G4MEY4_LACFM | -
acteylornithine transaminase | 2-acetamido-5-oxopentanoate + L-glutamate -> 2-oxoglutarate + N(2)-acetyl-L-ornithine | mitochondrion | 2.6.1.11 | A0A1G4MIX7_LACFM | -
leucine transaminase (No1) | 2-oxoglutarate [mitochondrion] + L-leucine [mitochondrion] + 3.0933e-07 prot_A0A1G4M691 [cytoplasm] -> 4-methyl-2-oxopentanoate [mitochondrion] + L-glutamate [mitochondrion] | several | - | A0A1G4M691_LACFM | -
leucine transaminase (reversible) (No1) | 4-methyl-2-oxopentanoate [mitochondrion] + L-glutamate [mitochondrion] + 2.584e-07 prot_A0A1G4M691 [cytoplasm] -> 2-oxoglutarate [mitochondrion] + L-leucine [mitochondrion] | several | - | A0A1G4M691_LACFM | -
oxoglutarate dehydrogenase (lipoamide) (No1) | 2-oxoglutarate [mitochondrion] + H+ [mitochondrion] + lipoamide [mitochondrion] + 4.2801e-07 prot_A0A1G4M885 [cytoplasm] + 4.2801e-07 prot_A0A1G4ME35 [cytoplasm] + 4.2801e-07 prot_A0A1G4MJZ1 [cytoplasm] -> CO2 [mitochondrion] + S(8)-succinyldihydrolipoamide [mitochondrion] | several | - | A0A1G4MJZ1_LACFM and A0A1G4M885_LACFM and A0A1G4ME35_LACFM | -
oxoglutarate dehydrogenase (dihydrolipoamide S-succinyltransferase) (No1) | CoA [mitochondrion] + S(8)-succinyldihydrolipoamide [mitochondrion] + 3.0899e-07 prot_A0A1G4M885 [cytoplasm] + 3.0899e-07 prot_A0A1G4ME35 [cytoplasm] + 3.0899e-07 prot_A0A1G4MJZ1 [cytoplasm] -> dihydrolipoamide [mitochondrion] + succinyl-CoA [mitochondrion] | several | - | A0A1G4MJZ1_LACFM and A0A1G4M885_LACFM and A0A1G4ME35_LACFM | -
glycine-cleavage complex (lipoamide) (arm) | dihydrolipoamide + NAD -> pmet_r_0505 | mitochondrion | - | (A0A1G4MCK6_LACFM and A0A1G4MCM7_LACFM and A0A1G4M885_LACFM and A0A1G4M992_LACFM) or (A0A1G4MJZ1_LACFM and A0A1G4M885_LACFM and A0A1G4ME35_LACFM) | -
glycine-cleavage complex (lipoamide) (No1) | 3.0899e-07 prot_A0A1G4M885 [cytoplasm] + 3.0899e-07 prot_A0A1G4M992 [cytoplasm] + 3.0899e-07 prot_A0A1G4MCK6 [cytoplasm] + 3.0899e-07 prot_A0A1G4MCM7 [cytoplasm] + pmet_r_0505 [mitochondrion] -> H+ [mitochondrion] + lipoamide [mitochondrion] + NADH [mitochondrion] | several | - | A0A1G4MCK6_LACFM and A0A1G4MCM7_LACFM and A0A1G4M885_LACFM and A0A1G4M992_LACFM | -
glycine-cleavage complex (lipoamide) (No1) | H+ [mitochondrion] + L-glycine [mitochondrion] + lipoamide [mitochondrion] + 4.2801e-07 prot_A0A1G4M885 [cytoplasm] + 4.2801e-07 prot_A0A1G4M992 [cytoplasm] + 4.2801e-07 prot_A0A1G4MCK6 [cytoplasm] + 4.2801e-07 prot_A0A1G4MCM7 [cytoplasm] -> CO2 [mitochondrion] + S(8)-aminomethyldihydrolipoamide [mitochondrion] | several | - | A0A1G4MCK6_LACFM and A0A1G4MCM7_LACFM and A0A1G4M885_LACFM and A0A1G4M992_LACFM | -
glycine-cleavage system (lipoamide) (No1) | S(8)-aminomethyldihydrolipoamide [mitochondrion] + THF [mitochondrion] + 3.0899e-07 prot_A0A1G4M885 [cytoplasm] + 3.0899e-07 prot_A0A1G4M992 [cytoplasm] + 3.0899e-07 prot_A0A1G4MCK6 [cytoplasm] + 3.0899e-07 prot_A0A1G4MCM7 [cytoplasm] -> 5,10-methylenetetrahydrofolate [mitochondrion] + ammonium [mitochondrion] + dihydrolipoamide [mitochondrion] | several | - | A0A1G4MCK6_LACFM and A0A1G4MCM7_LACFM and A0A1G4M885_LACFM and A0A1G4M992_LACFM | -
glycine hydroxymethyltransferase (reversible) (arm) | 5,10-methylenetetrahydrofolate + H2O + L-glycine -> pmet_r_0503_REV | mitochondrion | - | A0A1G4MFD8_LACFM or A0A1G4M8D1_LACFM | -
glycine hydroxymethyltransferase (reversible) (No1) | 1.7581e-05 prot_A0A1G4MFD8 [cytoplasm] + pmet_r_0503_REV [mitochondrion] -> L-serine [mitochondrion] + THF [mitochondrion] | several | - | A0A1G4MFD8_LACFM | -
glycine hydroxymethyltransferase (arm) | L-serine + THF -> pmet_r_0503 | mitochondrion | - | A0A1G4MFD8_LACFM or A0A1G4M8D1_LACFM | -
glycine hydroxymethyltransferase (No1) | 1.8519e-05 prot_A0A1G4MFD8 [cytoplasm] + pmet_r_0503 [mitochondrion] -> 5,10-methylenetetrahydrofolate [mitochondrion] + H2O [mitochondrion] + L-glycine [mitochondrion] | several | - | A0A1G4MFD8_LACFM | -
glycine cleavage system (No1) | L-glycine [mitochondrion] + NAD [mitochondrion] + THF [mitochondrion] + 3.0899e-07 prot_A0A1G4M885 [cytoplasm] + 3.0899e-07 prot_A0A1G4M992 [cytoplasm] + 3.0899e-07 prot_A0A1G4MCK6 [cytoplasm] + 3.0899e-07 prot_A0A1G4MCM7 [cytoplasm] -> 5,10-methylenetetrahydrofolate [mitochondrion] + ammonium [mitochondrion] + CO2 [mitochondrion] + NADH [mitochondrion] | several | - | A0A1G4MCK6_LACFM and A0A1G4MCM7_LACFM and A0A1G4M885_LACFM and A0A1G4M992_LACFM | -
glycine-cleavage complex (lipoylprotein) (No1) | H+ [mitochondrion] + L-glycine [mitochondrion] + lipoylprotein [mitochondrion] + 3.0899e-07 prot_A0A1G4M885 [cytoplasm] + 3.0899e-07 prot_A0A1G4M992 [cytoplasm] + 3.0899e-07 prot_A0A1G4MCK6 [cytoplasm] + 3.0899e-07 prot_A0A1G4MCM7 [cytoplasm] -> CO2 [mitochondrion] + S(8)-aminomethyldihydrolipoylprotein [mitochondrion] | several | - | A0A1G4MCK6_LACFM and A0A1G4MCM7_LACFM and A0A1G4M885_LACFM and A0A1G4M992_LACFM | -
glycine-cleavage complex (lipoylprotein) (No1) | S(8)-aminomethyldihydrolipoylprotein [mitochondrion] + THF [mitochondrion] + 3.0899e-07 prot_A0A1G4M885 [cytoplasm] + 3.0899e-07 prot_A0A1G4M992 [cytoplasm] + 3.0899e-07 prot_A0A1G4MCK6 [cytoplasm] + 3.0899e-07 prot_A0A1G4MCM7 [cytoplasm] -> 5,10-methylenetetrahydrofolate [mitochondrion] + ammonium [mitochondrion] + dihydrolipoylprotein [mitochondrion] | several | - | A0A1G4MCK6_LACFM and A0A1G4MCM7_LACFM and A0A1G4M885_LACFM and A0A1G4M992_LACFM | -
glycine-cleavage complex (lipoylprotein) (No1) | dihydrolipoylprotein [mitochondrion] + NAD [mitochondrion] + 3.0899e-07 prot_A0A1G4M885 [cytoplasm] + 3.0899e-07 prot_A0A1G4M992 [cytoplasm] + 3.0899e-07 prot_A0A1G4MCK6 [cytoplasm] + 3.0899e-07 prot_A0A1G4MCM7 [cytoplasm] -> H+ [mitochondrion] + lipoylprotein [mitochondrion] + NADH [mitochondrion] | several | - | A0A1G4MCK6_LACFM and A0A1G4MCM7_LACFM and A0A1G4M885_LACFM and A0A1G4M992_LACFM | -
glycine hydroxymethyltransferase (No2) | 1.8519e-05 prot_A0A1G4M8D1 [cytoplasm] + pmet_r_0503 [mitochondrion] -> 5,10-methylenetetrahydrofolate [mitochondrion] + H2O [mitochondrion] + L-glycine [mitochondrion] | several | - | A0A1G4M8D1_LACFM | -
glycine hydroxymethyltransferase (reversible) (No2) | 1.7581e-05 prot_A0A1G4M8D1 [cytoplasm] + pmet_r_0503_REV [mitochondrion] -> L-serine [mitochondrion] + THF [mitochondrion] | several | - | A0A1G4M8D1_LACFM | -
glycine-cleavage complex (lipoamide) (No2) | 3.0899e-07 prot_A0A1G4M885 [cytoplasm] + pmet_r_0505 [mitochondrion] + 3.0899e-07 prot_A0A1G4ME35 [cytoplasm] + 3.0899e-07 prot_A0A1G4MJZ1 [cytoplasm] -> H+ [mitochondrion] + lipoamide [mitochondrion] + NADH [mitochondrion] | several | - | A0A1G4MJZ1_LACFM and A0A1G4M885_LACFM and A0A1G4ME35_LACFM | -
succinate-CoA ligase (ADP-forming) (No1) | ADP [mitochondrion] + phosphate [mitochondrion] + succinyl-CoA [mitochondrion] + 1.382e-06 prot_A0A1G4MG36 [cytoplasm] + 1.382e-06 prot_A0A1G4MJ41 [cytoplasm] -> ATP [mitochondrion] + CoA [mitochondrion] + succinate [mitochondrion] | several | - | A0A1G4MJ41_LACFM and A0A1G4MG36_LACFM | -
succinate dehydrogenase (ubiquinone-6) (No1) | succinate [mitochondrion] + ubiquinone-6 [mitochondrion] + 1.6633e-06 prot_A0A1G4M6X1 [cytoplasm] + 1.6633e-06 prot_A0A1G4MA09 [cytoplasm] + 1.6633e-06 prot_A0A1G4MBC6 [cytoplasm] + 1.6633e-06 prot_A0A1G4MJS7 [cytoplasm] -> fumarate [mitochondrion] + ubiquinol-6 [mitochondrion] | several | - | A0A1G4MJS7_LACFM and A0A1G4M6X1_LACFM and A0A1G4MA09_LACFM and A0A1G4MBC6_LACFM | -
fumarase | fumarate + H2O -> (S)-malate | mitochondrion | 4.2.1.2 | A0A1G4MC71_LACFM | -
fumarase (reversible) | (S)-malate -> fumarate + H2O | mitochondrion | 4.2.1.2 | A0A1G4MC71_LACFM | -
succinate dehydrogenase (ubiquinone-6) (reversible) (No1) | fumarate [mitochondrion] + ubiquinol-6 [mitochondrion] + 4.6296e-06 prot_A0A1G4M6X1 [cytoplasm] + 4.6296e-06 prot_A0A1G4MA09 [cytoplasm] + 4.6296e-06 prot_A0A1G4MBC6 [cytoplasm] + 4.6296e-06 prot_A0A1G4MJS7 [cytoplasm] -> succinate [mitochondrion] + ubiquinone-6 [mitochondrion] | several | - | A0A1G4MJS7_LACFM and A0A1G4M6X1_LACFM and A0A1G4MA09_LACFM and A0A1G4MBC6_LACFM | -
malate dehydrogenase (No1) | (S)-malate [mitochondrion] + NAD [mitochondrion] + 1.5432e-05 prot_A0A1G4MAS0 [cytoplasm] -> H+ [mitochondrion] + NADH [mitochondrion] + oxaloacetate [mitochondrion] | several | - | A0A1G4MAS0_LACFM | -
aspartate transaminase (No1) | L-glutamate [mitochondrion] + oxaloacetate [mitochondrion] + 4.8393e-07 prot_A0A1G4MEY4 [cytoplasm] -> 2-oxoglutarate [mitochondrion] + L-aspartate [mitochondrion] | several | - | A0A1G4MEY4_LACFM | -
valine transaminase, mitochondiral (No1) | 2-oxoglutarate [mitochondrion] + L-valine [mitochondrion] + 2.2474e-07 prot_A0A1G4M691 [cytoplasm] -> 3-methyl-2-oxobutanoate [mitochondrion] + L-glutamate [mitochondrion] | several | - | A0A1G4M691_LACFM | -
valine transaminase, mitochondiral (reversible) (No1) | 3-methyl-2-oxobutanoate [mitochondrion] + L-glutamate [mitochondrion] + 2.584e-07 prot_A0A1G4M691 [cytoplasm] -> 2-oxoglutarate [mitochondrion] + L-valine [mitochondrion] | several | - | A0A1G4M691_LACFM | -
N-acteylglutamate synthase (arm) | acetyl-CoA + L-glutamate -> pmet_r_0761 | mitochondrion | - | A0A1G4MKN6_LACFM or A0A1G4MJ36_LACFM | -
N-acteylglutamate synthase (No1) | pmet_r_0761 [mitochondrion] + 1.1273e-06 prot_A0A1G4MKN6 [cytoplasm] -> CoA [mitochondrion] + H+ [mitochondrion] + N-acetyl-L-glutamate [mitochondrion] | several | - | A0A1G4MKN6_LACFM | -